7-cyano-7-deazaguanine biosynthesis in Aeromonas molluscorum 848

Class: Purine metabolism. Proteins placed by automatic annotation (unreviewed entries).

Member: 6-carboxytetrahydropterin synthase (EC 4.1.2.50). Genes: G113_11439 (R1F587)
  7,8-dihydroneopterin 3'-triphosphate + H2O = 6-carboxy-5,6,7,8-tetrahydropterin + triphosphate + acetaldehyde + 2 H(+) [RHEA:27966]
Member: 7-carboxy-7-deazaguanine synthase (EC 4.3.99.3). Genes: queE (G113_18217, R1H5E0)
  6-carboxy-5,6,7,8-tetrahydropterin + H(+) = 7-carboxy-7-carbaguanine + NH4(+) [RHEA:27974]
